# Phytohormone action > abscisic acid > perception and signalling > receptor activities > cytoplasm-localized receptor complex > receptor component PYL/RCAR

Organism: Solanum lycopersicum
Source: MapMan bin assignment (MapMan store resource 539)

Genes assigned to this bin (15):
- LOC101251256 (abscisic acid receptor PYL8)
- LOC101245105 (regulatory component of ABA receptor3-like)
- LOC101268417 (abscisic acid receptor PYR1)
- Solyc05g052420
- LOC101250944 (abscisic acid receptor PYL4)
- Solyc08g065410
- LOC101245998 (abscisic acid receptor PYL4-like)
- LOC101246807 (abscisic acid receptor PYL9)
- LOC101256856 (abscisic acid receptor PYL4)
- LOC101258963 (abscisic acid receptor PYL4)
- LOC101246907 (abscisic acid receptor PYL2-like)
- LOC101258886 (abscisic acid receptor PYL3)
- Solyc02g076770
- Solyc06g061180
- PYL9 (abscisic acid receptor PYL9)

Identifier: 11.1.2.1.1.1
Parent bin: Phytohormone action > abscisic acid > perception and signalling > receptor activities > cytoplasm-localized receptor complex
